A KEGG organism pathway
Organism: Spiroplasma corruscae (Prokaryotes > Bacteria > Mycoplasmatota > Spiroplasma)
Derived from the reference map by orthology, which does not show that the pathway is active here.

Reaction sequence 1
1) Pantothenate => D-4'-Phosphopantothenate. ATP + Pantothenate <=> ADP + D-4'-Phosphopantothenate (R03018, EC 2.7.1.33). Catalysed by type III pantothenate kinase: coaX (SCORR_v1c01320).
2) D-4'-Phosphopantothenate => (R)-4'-Phosphopantothenoyl-L-cysteine. CTP + D-4'-Phosphopantothenate + L-Cysteine <=> CMP + Diphosphate + (R)-4'-Phosphopantothenoyl-L-cysteine (R04231, EC 6.3.2.5). Catalysed by phosphopantothenoylcysteine decarboxylase / phosphopantothenate---cysteine ligase: dfp (SCORR_v1c04000).
3) (R)-4'-Phosphopantothenoyl-L-cysteine => Pantetheine 4'-phosphate. (R)-4'-Phosphopantothenoyl-L-cysteine <=> Pantetheine 4'-phosphate + CO2 (R03269, EC 4.1.1.36). Catalysed by phosphopantothenoylcysteine decarboxylase / phosphopantothenate---cysteine ligase: dfp.
4) Pantetheine 4'-phosphate <=> Dephospho-CoA. ATP + Pantetheine 4'-phosphate <=> Diphosphate + Dephospho-CoA (R03035, EC 2.7.7.3). Catalysed by pantetheine-phosphate adenylyltransferase: coaD (SCORR_v1c01330).
5) Dephospho-CoA => CoA. ATP + Dephospho-CoA <=> ADP + CoA (R00130, EC 2.7.1.24). Catalysed by dephospho-CoA kinase: coaE (SCORR_v1c04770).

Further reactions
* CoA + Apo-[acyl-carrier protein] => Acyl-carrier protein + Adenosine 3',5'-bisphosphate. CoA + Apo-[acyl-carrier protein] <=> Adenosine 3',5'-bisphosphate + Acyl-carrier protein (R01625, EC 2.7.8.7). Catalysed by holo-[acyl-carrier protein] synthase: acpS (SCORR_v1c02540).
* Pantetheine => Pantetheine 4'-phosphate. ATP + Pantetheine <=> ADP + Pantetheine 4'-phosphate (R02971, EC 2.7.1.33). Catalysed by type III pantothenate kinase: coaX.
* N-((R)-Pantothenoyl)-L-cysteine => (R)-4'-Phosphopantothenoyl-L-cysteine. ATP + N-((R)-Pantothenoyl)-L-cysteine <=> ADP + (R)-4'-Phosphopantothenoyl-L-cysteine (R04391, EC 2.7.1.33). Catalysed by type III pantothenate kinase: coaX.

Name of this pathway: Pantothenate and CoA biosynthesis - Spiroplasma corruscae
KEGG pathway scou00770
Class: Metabolism > Metabolism of cofactors and vitamins

Modules complete in this genome
* Coenzyme A biosynthesis, pantothenate => CoA (M00120)
